Valine, leucine, and isoleucine metabolism in Pseudoalteromonas shioyasakiensis JCM 18891
Subsystem of EMBL GEMs Pseudoalteromonas shioyasakiensis JCM 18891, a genome-scale metabolic model of Pseudoalteromonas shioyasakiensis JCM 18891. It holds 20 reactions and 17 genes.
The model file names no subsystems; reactions are grouped by the subsystem or pathway that their identifiers have in BiGG, VMH, KEGG or MetaCyc, so a group may be only a fragment of its pathway.

1. 3-hydroxyisobutyryl-CoA hydrolase (3HBCOAHL), EC 3.1.2.4
   H2O + (S)-3-Hydroxyisobutyryl-CoA => Coenzyme A + H+ + 3-Hydroxy-2-methylpropanoate  (cytosol)

2. 3-hydroxyisobutyrate dehydrogenase (HIBDkt), EC 1.1.1.35
   Nicotinamide adenine dinucleotide + 3-Hydroxy-2-methylpropanoate => H+ + Nicotinamide adenine dinucleotide - reduced + (S)-Methylmalonate semialdehyde  (cytosol)
   Genes: mmsB [WP_062564423_1]

3. Acetolactate synthase (ACLS), EC 2.2.1.6
   H+ + 2 Pyruvate => (S)-2-Acetolactate + CO2  (cytosol)
   Genes: (ilvN [WP_054551998_1] and PASHI_RS11240 [WP_062565671_1]) or (ilvM [WP_054554110_1] and ilvG [WP_062566581_1])

4. Ketol-acid reductoisomerase (2,3-dihydroxy-3-methylbutanoate) (KARA1), EC 1.1.1.86
   (R)-2,3-Dihydroxy-3-methylbutanoate + Nicotinamide adenine dinucleotide phosphate <=> (S)-2-Acetolactate + H+ + Nicotinamide adenine dinucleotide phosphate - reduced  (cytosol)
   Genes: ilvC [WP_062564305_1]

5. Acyl CoA dehydrogenase  isobutyryl CoA (ACOADH2), EC 1.3.99.2
   O2 + 2 Isobutyryl-CoA => 2 H2O + 2 2-Methylprop-2-enoyl-CoA  (cytosol)
   Genes: PASHI_RS02110 [WP_062564426_1]

6. Dihydroxy-acid dehydratase (2,3-dihydroxy-3-methylbutanoate) (DHAD1), EC 4.2.1.9
   (R)-2,3-Dihydroxy-3-methylbutanoate => 3-Methyl-2-oxobutanoate + H2O  (cytosol)
   Genes: PASHI_RS20640 [WP_036969771_1] or ilvD [WP_062566580_1]

7. 2-isopropylmalate synthase (IPPS), EC 2.3.3.13
   3-Methyl-2-oxobutanoate + Acetyl-CoA + H2O => 3-Carboxy-3-hydroxy-4-methylpentanoate + Coenzyme A + H+  (cytosol)
   Genes: leuA [WP_062564775_1]

8. 2-isopropylmalate hydratase (IPPMIb), EC 4.2.1.33
   2-Isopropylmaleate + H2O <=> 3-Carboxy-3-hydroxy-4-methylpentanoate  (cytosol)
   Genes: leuC [WP_054554474_1] and leuD [WP_054562894_1]

9. Valine dehydrogenase (VALDHr), EC 1.4.1.23, 1.4.1.9
   H2O + Nicotinamide adenine dinucleotide + L-Valine <=> 3-Methyl-2-oxobutanoate + H+ + Nicotinamide adenine dinucleotide - reduced + Ammonium  (cytosol)
   Genes: PASHI_RS15245 [WP_055021514_1]

10. Valine transaminase (VALTA), EC 2.6.1.6
   2-Oxoglutarate + L-Valine <=> 3-Methyl-2-oxobutanoate + L-Glutamate  (cytosol)
   Genes: WP_062565218.1

11. Isoleucine transaminase (ILETA), EC 2.6.1.42
   2-Oxoglutarate + L-Isoleucine <=> (S)-3-Methyl-2-oxopentanoate + L-Glutamate  (cytosol)
   Genes: WP_062565218.1

12. Leucine transaminase (LEUTA), EC 2.6.1.67
   2-Oxoglutarate + L-Leucine <=> 4-Methyl-2-oxopentanoate + L-Glutamate  (cytosol)
   Genes: WP_062565218.1

13. L leucine dehydrogenase (LLEUDr), EC 1.4.1.9
   H2O + L-Leucine + Nicotinamide adenine dinucleotide <=> 4-Methyl-2-oxopentanoate + H+ + Nicotinamide adenine dinucleotide - reduced + Ammonium  (cytosol)
   Genes: PASHI_RS15245 [WP_055021514_1]

14. 3-isopropylmalate dehydrogenase (IPMD), EC 1.1.1.85
   3-Carboxy-2-hydroxy-4-methylpentanoate + Nicotinamide adenine dinucleotide => 3-Carboxy-4-methyl-2-oxopentanoate + H+ + Nicotinamide adenine dinucleotide - reduced  (cytosol)
   Genes: leuB [WP_054554475_1]

15. 2-Oxo-4-methyl-3-carboxypentanoate decarboxylation (OMCDC), EC 1.1.1.85
   3-Carboxy-4-methyl-2-oxopentanoate + H+ => 4-Methyl-2-oxopentanoate + CO2  (cytosol)
   Genes: leuB [WP_054554475_1] (can also be spontaneous)

16. 3-isopropylmalate dehydratase (IPPMIa), EC 4.2.1.33
   3-Carboxy-2-hydroxy-4-methylpentanoate <=> 2-Isopropylmaleate + H2O  (cytosol)
   Genes: leuC [WP_054554474_1] and leuD [WP_054562894_1]

17. L-threonine deaminase (THRD_L), EC 4.3.1.19
   L-Threonine => 2-Oxobutanoate + Ammonium  (cytosol)
   Genes: PASHI_RS15225 [WP_062566218_1] or ilvA [WP_062566579_1]

18. 2-aceto-2-hydroxybutanoate synthase (ACHBS), EC 2.2.1.6
   2-Oxobutanoate + H+ + Pyruvate => (S)-2-Aceto-2-hydroxybutanoate + CO2  (cytosol)
   Genes: (ilvN [WP_054551998_1] and PASHI_RS11240 [WP_062565671_1]) or (ilvM [WP_054554110_1] and ilvG [WP_062566581_1])

19. Ketol-acid reductoisomerase (2-Acetolactate) (KARA2), EC 1.1.1.86
   (S)-2-Aceto-2-hydroxybutanoate + H+ + Nicotinamide adenine dinucleotide phosphate - reduced <=> (R)-2,3-Dihydroxy-3-methylpentanoate + Nicotinamide adenine dinucleotide phosphate  (cytosol)
   Genes: ilvC [WP_062564305_1]

20. Dihydroxy-acid dehydratase (2,3-dihydroxy-3-methylpentanoate) (DHAD2), EC 4.2.1.9
   (R)-2,3-Dihydroxy-3-methylpentanoate => (S)-3-Methyl-2-oxopentanoate + H2O  (cytosol)
   Genes: PASHI_RS20640 [WP_036969771_1] or ilvD [WP_062566580_1]

Genes: ilvN, PASHI_RS11240, ilvM, ilvG, PASHI_RS02110, PASHI_RS20640, ilvD, mmsB, WP_062565218.1, leuB, leuC, leuD, leuA, ilvC, PASHI_RS15245, PASHI_RS15225, ilvA